RNA biosynthesis > transcriptional regulation > transcription factor (TCP)
Zostera marina, MapMan bin assignment (PLAZA 5.0)

Identifier: 15.5.19
Parent bin: RNA biosynthesis > transcriptional regulation

Genes assigned to this bin (14):
Zosma04g20220, Zosma06g16640, Zosma05g32040, Zosma05g11450, Zosma03g04610, Zosma05g09670, Zosma01g22490, Zosma01g29880, Zosma03g15870, Zosma05g14000, Zosma02g24900, Zosma02g19580, Zosma01g09310, Zosma05g20620
